Organism: Metamycoplasma phocicerebrale. Proteins placed by automatic annotation (unreviewed entries).

Member: glycine hydroxymethyltransferase (EC 2.1.2.1). Genes: glyA (DMC14_002320, A0A3T0TUH6)
  (6R)-5,10-methylene-5,6,7,8-tetrahydrofolate + glycine + H2O = (6S)-5,6,7,8-tetrahydrofolate + L-serine [RHEA:15481]
Member: methenyltetrahydrofolate cyclohydrolase (EC 3.5.4.9); methylenetetrahydrofolate dehydrogenase (NADP(+)) (EC 1.5.1.5). Genes: folD (DMC14_001780, A0A3Q9V980)
  (6R)-5,10-methenyltetrahydrofolate + H2O = (6R)-10-formyltetrahydrofolate + H(+) [RHEA:23700]
  (6R)-5,10-methylene-5,6,7,8-tetrahydrofolate + NADP(+) = (6R)-5,10-methenyltetrahydrofolate + NADPH [RHEA:22812]

Pathway: tetrahydrofolate interconversion (one-carbon metabolism) in Metamycoplasma phocicerebrale.
